One subsystem of Hypericibacter-adhaerens (paromita98/RECONSTRUCTION-OF-GENOME-SCALE-METABOLIC-MODEL), a genome-scale metabolic model of Hypericibacter adhaerens: 5 reactions and 2 genes.

reaction | equation | compartment | EC | gene rule | PMID
UDP-3-O-[(3R)-3-hydroxymyristoyl]-N-acetylglucosamine amidohydrolase | H2O + UDP-3-O-(beta-hydroxymyristoyl)-N-acetylglucosamine <=> Acetate + UDP-3-O-(beta-hydroxymyristoyl)-D-glucosamine | cytosol | 3.5.1.108 | NZ_CP042582_1_1267974_1267138 | -
(3R)-3-hydroxymyristoyl-[acyl-carrier protein]:UDP-3-O-[(3R)-3-hydroxymyristoyl]-alpha-D-glucosamine N-acetyltransferase | UDP-3-O-(beta-hydroxymyristoyl)-D-glucosamine + HMA => H+ + UDP-2,3-bis(3-hydroxytetradecanoyl)glucosamine + ACP | cytosol | 2.3.1.191 | - | -
UDP-2,3-bis[(3R)-3-hydroxymyristoyl]-alpha-D-glucosamine 2,3-bis[(3R)-3-hydroxymyristoyl]-beta-D-glucosaminyl 1-phosphate phosphohydrolase | H2O + UDP-2,3-bis(3-hydroxytetradecanoyl)glucosamine => 2 H+ + UMP + Lipid X | cytosol | 3.6.1.54 | - | -
UDP-2,3-bis(3-hydroxytetradecanoyl)glucosamine:2,3-bis-(3-hydroxytetradecanoyl)-alpha-D-glucosaminyl-1-phosphate 2,3-bis(3-hydroxytetradecanoyl)-glucosaminyltransferase | UDP-2,3-bis(3-hydroxytetradecanoyl)glucosamine + Lipid X <=> UDP + Lipid A disaccharide | cytosol | 2.4.1.182 | NZ_CP042582_1_2576899_2575874 | -
ATP:2,3,2',3'-tetrakis(3-hydroxytetradecanoyl)-D-glucosaminyl-beta-D-1,6-glucosaminyl-alpha-phosphate 4-O'-phosphotransferase | ATP + Lipid A disaccharide => H+ + ADP + Lipid IV(A) | cytosol | 2.7.1.130 | - | -

Genes: NZ_CP042582_1_1267974_1267138, NZ_CP042582_1_2576899_2575874

Subsystem: lipid IVA biosynthesis (2,3-diamino-2,3-dideoxy-D-glucopyranose-containing)